# Cytoskeleton organisation

Organism: Populus trichocarpa
Source: MapMan bin assignment (PLAZA 5.0)

Cytoskeleton organisation > microtubular network (177):
LOC18095120, LOC18095887, LOC18095941, LOC18097682, LOC18097837, LOC18098038, LOC18098625, LOC18098713, LOC18098832, LOC18098994, LOC18099220, LOC18099721, LOC18099832, LOC18100231, LOC18100283, LOC18100567, LOC18101231, LOC18101237, LOC18101699, LOC18101778, LOC18101800, LOC18102200, LOC18102384, LOC18103447, LOC18103507,
LOC18103533, LOC18104854, LOC18105758, LOC18105798, LOC18106000, LOC18106196, LOC18106369, LOC18106879, LOC18107350, LOC18110961, LOC7453601, LOC7453872, LOC7453885, LOC7454426, LOC7454519, LOC7454884, LOC7454913, LOC7455179, LOC7455609, LOC7455631, LOC7455634, LOC7456201, LOC7457384, LOC7457696, LOC7457889,
LOC7458176, LOC7458290, LOC7458455, LOC7459861, LOC7460104, LOC7460953, LOC7461337, LOC7461824, LOC7462497, LOC7462865, LOC7463146, LOC7463429, LOC7463572, LOC7463991, LOC7464002, LOC7464075, LOC7464601, LOC7465074, LOC7465282, LOC7465299, LOC7465388, LOC7465814, LOC7465852, LOC7465861, LOC7466467,
LOC7466778, LOC7467223, LOC7467233, LOC7467689, LOC7468015, LOC7468436, LOC7468484, LOC7468522, LOC7470020, LOC7470223, LOC7470552, LOC7470919, LOC7470959, LOC7471066, LOC7471594, LOC7471684, LOC7471697, LOC7472316, LOC7472765, LOC7472769, LOC7473455, LOC7473595, LOC7475403, LOC7475534, LOC7476253,
LOC7476279, LOC7476403, LOC7477057, LOC7477677, LOC7478050, LOC7478097, LOC7478394, LOC7478676, LOC7478755, LOC7478854, LOC7479116, LOC7479293, LOC7479658, LOC7479661, LOC7480106, LOC7480361, LOC7481503, LOC7481709, LOC7481752, LOC7482396, LOC7482407, LOC7482463, LOC7482882, LOC7483089, LOC7483099,
LOC7483438, LOC7483562, LOC7483636, LOC7484579, LOC7485075, LOC7485736, LOC7485878, LOC7486729, LOC7486757, LOC7487074, LOC7487081, LOC7487255, LOC7487287, LOC7487442, LOC7487681, LOC7488037, LOC7488042, LOC7488075, LOC7488589, LOC7488857, LOC7488906, LOC7489284, LOC7489288, LOC7489625, LOC7489664,
LOC7490367, LOC7490672, LOC7490774, LOC7491044, LOC7491091, LOC7491283, LOC7491297, LOC7491373, LOC7491736, LOC7492246, LOC7492430, LOC7494012, LOC7494134, LOC7494462, LOC7494740, LOC7494796, LOC7495299, LOC7495501, LOC7496086, LOC7496691, LOC7497799, Potri.001G337700, Potri.006G048650, Potri.008G035400, Potri.014G184701,
Potri.014G184801, Potri.016G034200

Cytoskeleton organisation > microfilament network (145):
- LOC112324135 (protein BRICK 1)
- LOC18094847 (myosin-17)
- LOC18095019 (myosin-12)
- LOC18095652 (myosin-2)
- LOC18095885 (formin-like protein 5)
- LOC18097293 (protein CLMP1)
- LOC18098306 (WEB family protein At1g75720)
- LOC18098669 (F-actin-capping protein subunit alpha)
- LOC18098679 (formin-like protein 11)
- LOC18099662 (probable myosin-binding protein 4)
- LOC18099910 (actin-related protein 2/3 complex subunit 3)
- LOC18100027 (uncharacterized LOC18100027)
- LOC18100314 (actin-66)
- LOC18100472 (villin-4)
- LOC18100694 (protein PHOX1)
- LOC18101110 (formin-like protein 6)
- LOC18102383 (formin-like protein 4)
- LOC18102549 (myosin-binding protein 2)
- LOC18103422 (formin-like protein 5)
- LOC18105042 (actin-related protein 2/3 complex subunit 5A)
- LOC18106643 (myosin-binding protein 3)
- LOC18107079 (actin-related protein 2/3 complex subunit 4)
- LOC18107512 (formin-like protein 18)
- LOC18108063 (myosin-11)
- LOC18108080 (myosin-binding protein 1)
- LOC18108099 (actin-7)
- LOC18108346 (protein NETWORKED 4A)
- LOC18111051 (protein PHOX1)
- LOC18111075 (actin-related protein 2/3 complex subunit 3)
- LOC18111181 (WEB family protein At3g51220)
- LOC18111293 (protein NETWORKED 3A)
- LOC7453909 (actin-related protein 2/3 complex subunit 5A)
- LOC7453990 (protein NAP1)
- LOC7454886 (stomatal closure-related actin-binding protein 1)
- LOC7455983 (fimbrin-5)
- LOC7456250 (actin-related protein 2)
- LOC7456378 (cyclase-associated protein 1)
- LOC7457168 (myosin-1)
- LOC7457927 (actin-depolymerizing factor 1)
- LOC7458147 (actin-97)
- LOC7458166 (actin-depolymerizing factor 1)
- LOC7458390 (protein PHOX1)
- LOC7459519 (fimbrin-2)
- LOC7459949 (formin-like protein 2)
- LOC7459984 (actin-related protein 2/3 complex subunit 2B)
- LOC7460730 (actin-related protein 3)
- LOC7460857 (myosin-2)
- LOC7461213 (cyclase-associated protein 1)
- LOC7461476 (myosin-6)
- LOC7462285 (profilin)
- LOC7464074 (stomatal closure-related actin-binding protein 2)
- LOC7464280 (protein ABIL2)
- LOC7464699 (protein NETWORKED 1D)
- LOC7464787 (probable F-actin-capping protein subunit beta)
- LOC7464834 (uncharacterized LOC7464834)
- LOC7465127 (actin-depolymerizing factor 2)
- LOC7465183 (protein NETWORKED 4B)
- LOC7465194 (uncharacterized LOC7465194)
- LOC7466293 (actin-related protein 2/3 complex subunit 1B)
- LOC7467063 (protein ABIL2)
- LOC7467204 (protein NETWORKED 2A)
- LOC7467501 (protein NETWORKED 1A)
- LOC7467546 (actin-97)
- LOC7468566 (villin-1)
- LOC7468685 (formin-like protein 18)
- LOC7468985 (villin-3)
- LOC7469365 (formin-like protein 1)
- LOC7470393 (actin-depolymerizing factor 5)
- LOC7471130 (formin-like protein 1)
- LOC7471969 (actin-depolymerizing factor)
- LOC7471987 (myosin-9)
- LOC7472310 (protein SCAR3)
- LOC7473242 (formin-like protein 4)
- LOC7473474 (actin-related protein 2/3 complex subunit 2B)
- LOC7474047 (uncharacterized LOC7474047)
- LOC7474180 (protein NETWORKED 1A)
- LOC7474617 (myosin-binding protein 1)
- LOC7474857 (probable myosin-binding protein 5)
- LOC7474868 (formin-like protein 4)
- LOC7475105 (profilin-3)
- LOC7476289 (probable protein ABIL5)
- LOC7476340 (protein SCAR3)
- LOC7476637 (profilin-6)
- LOC7476731 (protein NAP1)
- LOC7476914 (actin-depolymerizing factor)
- LOC7479323 (actin-depolymerizing factor)
- LOC7479526 (actin)
- LOC7479657 (stomatal closure-related actin-binding protein 2)
- LOC7479987 (probable myosin-binding protein 4)
- LOC7480019 (protein NETWORKED 1D)
- LOC7480104 (stomatal closure-related actin-binding protein 1)
- LOC7480187 (protein NETWORKED 2D-like)
- LOC7480698 (uncharacterized LOC7480698)
- LOC7480903 (myosin-6)
- LOC7480945 (actin-related protein 3)
- LOC7481228 (actin-related protein 2/3 complex subunit 2A)
- LOC7481732 (F-actin-capping protein subunit alpha)
- LOC7481740 (formin-like protein 11)
- LOC7482099 (uncharacterized LOC7482099)
- LOC7482619 (uncharacterized LOC7482619)
- LOC7482895 (myosin-binding protein 2)
- LOC7483460 (probable myosin-binding protein 5)
- LOC7483551 (profilin-4)
- LOC7483611 (fimbrin-1)
- LOC7483974 (actin)
- LOC7484257 (fimbrin-1)
- LOC7484328 (protein CLMP1)
- LOC7484589 (formin-like protein 2)
- LOC7485013 (formin-like protein 3)
- LOC7485721 (actin-depolymerizing factor 2)
- LOC7486359 (myosin-1)
- LOC7487135 (formin-like protein 20)
- LOC7487214 (protein PIR)
- LOC7487349 (protein SCAR2)
- LOC7487390 (myosin-binding protein 3)
- LOC7487689 (myosin-9)
- LOC7487726 (protein PIR)
- LOC7488132 (actin-depolymerizing factor 2)
- LOC7488133 (actin-depolymerizing factor 2)
- LOC7488759 (protein SCAR2)
- LOC7488953 (villin-4)
- LOC7489063 (actin-7)
- LOC7489286 (myosin-12)
- LOC7489448 (formin-like protein 13)
- LOC7489588 (actin-depolymerizing factor 1)
- LOC7489774 (protein NETWORKED 2D)
- LOC7490729 (actin-7)
- LOC7491326 (protein NETWORKED 3C)
- LOC7491454 (actin-related protein 2/3 complex subunit 2A)
- LOC7491911 (formin-like protein 14)
- LOC7492024 (actin-7)
- LOC7492286 (myosin-15)
- LOC7494124 (protein ABIL1)
- LOC7494255 (actin-depolymerizing factor 5)
- LOC7494649 (uncharacterized LOC7494649)
- LOC7496131 (villin-3)
- LOC7497232 (protein ABIL1)
- LOC7497596 (myosin-17)
- LOC7497867 (protein ABIL2)
- LOC7498116 (protein NETWORKED 4B)
- Potri.002G216466
- Potri.006G185601
- Potri.008G156250
- Potri.015G123900
- Potri.019G007802

Cytoskeleton organisation > actin and tubulin folding (35):
LOC127903879, LOC18097618, LOC18098052, LOC18098979, LOC18100199, LOC18105168, LOC18107388, LOC18109955, LOC7457172, LOC7458880, LOC7460097, LOC7463001, LOC7465111, LOC7467496, LOC7467661, LOC7472582, LOC7473183, LOC7473569, LOC7475660, LOC7475753, LOC7477067, LOC7479193, LOC7482353, LOC7482406, LOC7483818,
LOC7485523, LOC7485837, LOC7485890, LOC7486103, LOC7486748, LOC7487677, LOC7488889, LOC7491035, Potri.007G093800, Potri.018G149200

Cytoskeleton organisation > nuclear dynamics (18):
- LOC7485949 (nuclear matrix constituent protein 1)
- LOC7465325 (SUN domain-containing protein 5)
- LOC7467076 (SUN domain-containing protein 5)
- LOC7491031 (protein SINE1)
- LOC18103571 (WPP domain-interacting protein 2)
- LOC7485207 (protein CROWDED NUCLEI 4)
- LOC7482232 (WPP domain-interacting tail-anchored protein 2)
- LOC18098475 (nuclear envelope-associated protein 2)
- LOC7491581 (SUN domain-containing protein 1)
- LOC18107456 (WPP domain-interacting tail-anchored protein 1)
- LOC7489672 (protein SINE1)
- LOC7457673 (WPP domain-interacting protein 2)
- LOC7465215 (nuclear envelope-associated protein 2)
- LOC18108413 (SUN domain-containing protein 4)
- LOC18100759 (protein KAKU4)
- LOC7476244 (protein KAKU4)
- LOC18101276 (SUN domain-containing protein 1)
- LOC18107408 (protein CROWDED NUCLEI 1)

Cytoskeleton organisation > plastid movement (14):
- LOC18096313 (J domain-containing protein required for chloroplast accumulation response 1)
- LOC18099451 (protein PLASTID MOVEMENT IMPAIRED 2)
- LOC18101237 (kinesin-like protein KIN-14B)
- LOC18104897 (protein WEAK CHLOROPLAST MOVEMENT UNDER BLUE LIGHT 1)
- LOC18105018 (J domain-containing protein required for chloroplast accumulation response 1)
- LOC7462889 (protein WEAK CHLOROPLAST MOVEMENT UNDER BLUE LIGHT 1)
- LOC7470677 (protein PLASTID MOVEMENT IMPAIRED 1-RELATED 2)
- LOC7474554 (protein PLASTID MOVEMENT IMPAIRED 1)
- LOC7477448 (protein PLASTID MOVEMENT IMPAIRED 15)
- LOC7489375 (protein CHUP1, chloroplastic)
- LOC7494720 (protein PLASTID MOVEMENT IMPAIRED 1)
- LOC7497595 (protein PLASTID MOVEMENT IMPAIRED 1-RELATED 1)
- LOC7497858 (uncharacterized LOC7497858)
- Potri.001G088900

Cytoskeleton organisation > cytoskeleton-plasma membrane-cell wall interface (9):
- LOC127903947 (UPF0496 protein At4g34320-like)
- LOC7478006 (UPF0496 protein At2g18630)
- LOC127905333 (UPF0496 protein At2g18630-like)
- LOC18099319 (UPF0496 protein At2g18630)
- LOC112325277 (protein IQ-DOMAIN 13)
- LOC7461196 (UPF0496 protein At4g34320)
- Potri.005G127300
- LOC7457494 (UPF0496 protein At4g34320)
- LOC18104592 (protein IQ-DOMAIN 14)

Cytoskeleton organisation > endoplasmic reticulum-cytoskeleton-plasma membrane interface (11):
LOC18094564, LOC18094566, LOC18098887, LOC18102321, LOC18105191, LOC7453954, LOC7453956, LOC7471620, LOC7471658, LOC7473901, LOC7491326

Identifier: 20
Child terms with annotated genes: Cytoskeleton organisation > microtubular network (177); Cytoskeleton organisation > microfilament network (145); Cytoskeleton organisation > actin and tubulin folding (35); Cytoskeleton organisation > nuclear dynamics (18); Cytoskeleton organisation > plastid movement (14); Cytoskeleton organisation > cytoskeleton-plasma membrane-cell wall interface (9); Cytoskeleton organisation > endoplasmic reticulum-cytoskeleton-plasma membrane interface (11)
